Organism: Deferribacter autotrophicus. Proteins placed by automatic annotation (unreviewed entries).

Sub-pathway: AMP from IMP
Step 1 of 2: adenylosuccinate synthase (EC 6.3.4.4). Genes: purA (FHQ18_03760, A0A5A8F512)
  IMP + L-aspartate + GTP = N(6)-(1,2-dicarboxyethyl)-AMP + GDP + phosphate + 2 H(+) [RHEA:15753]
Step 2 of 2: adenylosuccinate lyase (EC 4.3.2.2). Genes: FHQ18_10310 (A0A5A8F3A5)
  (2S)-2-[5-amino-1-(5-phospho-beta-D-ribosyl)imidazole-4-carboxamido]succinate = 5-amino-1-(5-phospho-beta-D-ribosyl)imidazole-4-carboxamide + fumarate [RHEA:23920]
  N(6)-(1,2-dicarboxyethyl)-AMP = fumarate + AMP [RHEA:16853]

Pathway: AMP biosynthesis via de novo pathway (purine metabolism) in Deferribacter autotrophicus.
